Cellular respiration > tricarboxylic acid cycle
Tarenaya hassleriana, MapMan bin assignment (PLAZA 5.0)

Identifier: 2.3
Parent bin: Cellular respiration
Child terms with annotated genes: Cellular respiration > tricarboxylic acid cycle > citrate synthase (1); Cellular respiration > tricarboxylic acid cycle > aconitase (3); Cellular respiration > tricarboxylic acid cycle > isocitrate dehydrogenase heterodimer (6); Cellular respiration > tricarboxylic acid cycle > 2-oxoglutarate dehydrogenase complex (7); Cellular respiration > tricarboxylic acid cycle > succinyl-CoA ligase heterodimer (4); Cellular respiration > tricarboxylic acid cycle > succinate dehydrogenase complex (14); Cellular respiration > tricarboxylic acid cycle > fumarase (1); Cellular respiration > tricarboxylic acid cycle > mitochondrial NAD-dependent malate dehydrogenase (1); Cellular respiration > tricarboxylic acid cycle > mitochondrial NAD-dependent malic enzyme (3)

Cellular respiration > tricarboxylic acid cycle > citrate synthase (1):
- THA.LOC104817150

Cellular respiration > tricarboxylic acid cycle > aconitase (3):
THA.LOC104804279, THA.LOC104806229, THA.LOC104808872

Cellular respiration > tricarboxylic acid cycle > isocitrate dehydrogenase heterodimer (6):
- THA.LOC104807399
- THA.LOC104807435
- THA.LOC104816340
- THA.LOC104819681
- THA.LOC104823237
- THA.LOC104826907

Cellular respiration > tricarboxylic acid cycle > 2-oxoglutarate dehydrogenase complex (7):
- THA.LOC104818858
- THA.LOC104807485
- THA.LOC104811617
- THA.LOC104813428
- THA.LOC104818702
- THA.LOC104820322
- THA.LOC104798368

Cellular respiration > tricarboxylic acid cycle > succinyl-CoA ligase heterodimer (4):
- THA.LOC104804042
- THA.LOC104819374
- THA.LOC104818374
- THA.LOC104820071

Cellular respiration > tricarboxylic acid cycle > succinate dehydrogenase complex (14):
THA.LOC104808952 THA.LOC104825042 THA.LOC104805354 THA.LOC104821278 THA.LOC104813205 THA.LOC104819263 THA.LOC104819433 THA.LOC104821444 THA.LOC104799736 THA.LOC104806948 THA.LOC104819308 THA.LOC104815294 THA.LOC104824570 THA.LOC104819221

Cellular respiration > tricarboxylic acid cycle > fumarase (1):
- THA.LOC104802185

Cellular respiration > tricarboxylic acid cycle > mitochondrial NAD-dependent malate dehydrogenase (1):
THA.LOC104815567

Cellular respiration > tricarboxylic acid cycle > mitochondrial NAD-dependent malic enzyme (3):
THA.LOC104801455, THA.LOC104817017, THA.LOC104821820
